Adenosylcobalamin biosynthesis in Primorskyibacter flagellatus

Class: Cofactor biosynthesis. Proteins placed by automatic annotation (unreviewed entries).

Sub-pathway: cob(II)yrinate a,c-diamide from precorrin-2 (aerobic route)
Step 9 of 10: hydrogenobyrinic acid a,c-diamide synthase (glutamine-hydrolyzing) (EC 6.3.5.9). Genes: cobB (SAMN06295998_11673, A0A1W2DP96)
  hydrogenobyrinate + 2 L-glutamine + 2 ATP + 2 H2O = hydrogenobyrinate a,c-diamide + 2 L-glutamate + 2 ADP + 2 phosphate + 2 H(+) [RHEA:12544]

Sub-pathway: adenosylcobalamin from cob(II)yrinate a,c-diamide
Step 2 of 7: corrinoid adenosyltransferase (EC 2.5.1.17). Genes: SAMN06295998_103418 (A0A1W2AZG4), SAMN06295998_11660 (A0A1W2DP21)
  2 cob(II)yrinate a,c diamide + reduced [electron-transfer flavoprotein] + 2 ATP = 2 adenosylcob(III)yrinate a,c-diamide + 2 triphosphate + oxidized [electron-transfer flavoprotein] + 3 H(+) [RHEA:11528]
  2 cob(II)alamin + reduced [electron-transfer flavoprotein] + 2 ATP = 2 adenosylcob(III)alamin + 2 triphosphate + oxidized [electron-transfer flavoprotein] + 3 H(+) [RHEA:28671]
Step 5 of 7: adenosylcobinamide-phosphate guanylyltransferase (EC 2.7.7.62); adenosylcobinamide kinase (EC 2.7.1.156). Genes: SAMN06295998_11684 (A0A1W2DQK1)
  adenosylcob(III)inamide phosphate + GTP + H(+) = adenosylcob(III)inamide-GDP + diphosphate [RHEA:22712]
  adenosylcob(III)inamide + ATP = adenosylcob(III)inamide phosphate + ADP + H(+) [RHEA:15769]
  adenosylcob(III)inamide + GTP = adenosylcob(III)inamide phosphate + GDP + H(+) [RHEA:15765]
Step 7 of 7: adenosylcobinamide-GDP ribazoletransferase (EC 2.7.8.26). Genes: cobS (SAMN06295998_11682, A0A1W2DP88)
  alpha-ribazole + adenosylcob(III)inamide-GDP = adenosylcob(III)alamin + GMP + H(+) [RHEA:16049]
  alpha-ribazole 5'-phosphate + adenosylcob(III)inamide-GDP = adenosylcob(III)alamin 5'-phosphate + GMP + H(+) [RHEA:23560]

Not placed at a step:
Member: threonine-phosphate decarboxylase (EC 4.1.1.81). Genes: SAMN06295998_11688 (A0A1W2DPM6)
  O-phospho-L-threonine + H(+) = (R)-1-aminopropan-2-yl phosphate + CO2 [RHEA:11492]
Other members. Genes: cobQ (SAMN06295998_11659, A0A1W2DNY8), SAMN06295998_11666 (A0A1W2DP07), SAMN06295998_11667 (A0A1W2DP17), SAMN06295998_11672 (A0A1W2DP42), SAMN06295998_11668 (A0A1W2DP69), SAMN06295998_11670 (A0A1W2DP85), SAMN06295998_11669 (A0A1W2DPC7), cobD (SAMN06295998_11687, A0A1W2DPK0)
